2-deoxy-D-ribose 1-phosphate degradation in Gomphillus americanus

Class: Carbohydrate degradation. Proteins placed by automatic annotation (unreviewed entries).

Sub-pathway: D-glyceraldehyde 3-phosphate and acetaldehyde from 2-deoxy-alpha-D-ribose 1-phosphate
Step 2 of 2: deoxyribose-phosphate aldolase (EC 4.1.2.4). Genes: GOMPHAMPRED_005551 (A0A8H3FSN4)
  2-deoxy-D-ribose 5-phosphate = D-glyceraldehyde 3-phosphate + acetaldehyde [RHEA:12821]
